Tmem135
Organism: Rattus norvegicus (translated from human by orthology)
Evidence: text mining, prediction, high-throughput screens or automatic expansion of pathway diagrams; not curated as such by hand
Identifier: Q5U4F4
Protein name: Transmembrane protein 135

Text-mined or predicted regulation:
- E2f4 regulates transcription of Tmem135 [HTRIdb, PAZAR, DoRothEA confidence D; PMID 17531812]
- Transcription factors without a cited paper, each regulates transcription of Tmem135: A0A8I5ZMQ8, Egr1, Esr1, Ets1, Fos, Foxa1, Gata2, Gata3, Hnf4a, Tal1, Tfap2c [PAZAR, DoRothEA confidence D]; Nr1h3 [HOCOMOCO, ReMap, DoRothEA confidence C]; Srebf1 [ENCODE-proximal, ReMap, DoRothEA confidence D]